Osmoregulated periplasmic glucan (OPG) biosynthesis in Halopseudomonas bauzanensis

Class: Glycan metabolism. Proteins placed by automatic annotation (unreviewed entries).

Other members. Genes: SAMN04487855_2843 (A0A1I4P8H8)
